Organism: Entamoeba invadens IP1. Proteins placed by automatic annotation (unreviewed entries).

Other members. Genes: EIN_151150 (A0A0A1UBZ2)

Pathway: beta-alanine biosynthesis (amino-acid biosynthesis) in Entamoeba invadens IP1.
